Organism: Francisella tularensis subsp. tularensis SCHU S4. Proteins placed by automatic annotation (unreviewed entries).

Sub-pathway: phenylpyruvate from prephenate
Step 1 of 1: prephenate dehydratase (EC 4.2.1.51). Genes: pheA (FTT_0575, Q5NH93)
  prephenate + H(+) = 3-phenylpyruvate + CO2 + H2O [RHEA:21648]

Pathway: L-phenylalanine biosynthesis (amino-acid biosynthesis) in Francisella tularensis subsp. tularensis SCHU S4.
